A KEGG organism pathway
Organism: Sporomusa paucivorans (Prokaryotes > Bacteria > other Bacillota > Sporomusa)
Projected from a reference pathway through KEGG orthologs, so not all of it need apply to this organism.
Only part of this genome's gene assignments is listed here.

Reactions
* D-Ribose 5-phosphate <=> 5-Phospho-alpha-D-ribose 1-diphosphate. ATP + D-Ribose 5-phosphate <=> AMP + 5-Phospho-alpha-D-ribose 1-diphosphate (R01049, EC 2.7.6.1). Catalysed by ribose-phosphate pyrophosphokinase: prs (SPX_01980).

The pathway described above: Pentose phosphate pathway - Sporomusa paucivorans
KEGG pathway spax00030
Class: Metabolism > Carbohydrate metabolism

Modules complete in this genome
* PRPP biosynthesis, ribose-5P => PRPP (M00005)
